trehalose biosynthesis I

Organism: Zea mays Ky21
Source: MaizeGDB_E2P2_Ky21 E2P2 pathway table (computationally predicted pathway/genome database)

Identifier: TRESYN-PWY
Synonyms: trehalose biosynthesis
Pathway class: Trehalose Biosynthesis
Linked pathways: α,α-trehalose -> trehalose degradation II (cytosolic)
Evidence in the reference record: experimental

Summary (from the reference record of this pathway):
General Information: α,α-trehalose is a disaccharide widespread among microorganisms and invertebrates [PMID 4377836], where it plays a role in stress protection, particularly with regard to desiccation, freezing, and heat stress [PMID 2256682, 9302019]. Until recently, it was thought that plants did not produce trehalose. However, using GC-MS and NMR analysis, trehalose was shown to be produced in Arabidopsis [PMID 11520870]. In fact, an Arabidopsis mutant with a T-DNA insertion disrupting AtTPS1 is embryo lethal, indicating that trehalose synthesis plays an essential role in plants [PMID 11851922]. The biosynthesis pathway is the same for all species and comprises two steps: the formation of α,α-trehalose 6-phosphate from glucose and glucose 6-phosphate by a trehalose-6-phosphate synthase (TPS) and the conversion of this compound into trehalose by a trehalose-phosphatase (TPP). In Arabidopsis, a large number of genes were shown to be structurally related to both TPSs and TPPs [PMID 11701378], however, only a handful have been shown so far to possess those activities [PMID 11520870].

Steps:
1. UDP-α-D-glucose + D-glucopyranose 6-phosphate => α,α-trehalose 6-phosphate + UDP + H+ (EC 2.4.1.15; TREHALOSE6PSYN-RXN)
   enzyme: alpha,alpha-trehalose-phosphate synthase (UDP-forming), encoded by Zm00031ab000510, Zm00031ab009690, Zm00031ab042560, Zm00031ab042570, Zm00031ab042580, Zm00031ab044100, Zm00031ab072190, Zm00031ab072700, Zm00031ab097050, Zm00031ab102870, Zm00031ab156590, Zm00031ab156600, Zm00031ab158740, Zm00031ab158760, Zm00031ab174320, Zm00031ab183380, Zm00031ab185420, Zm00031ab193670, Zm00031ab193680, Zm00031ab200270, Zm00031ab216700, Zm00031ab242140, Zm00031ab260750, Zm00031ab268300, Zm00031ab292950, Zm00031ab304430, Zm00031ab324940, Zm00031ab333870, Zm00031ab367710, Zm00031ab376370, Zm00031ab385660, Zm00031ab396690, Zm00031ab396700, Zm00031ab398920, Zm00031ab416340, Zm00031ab416350, Zm00031ab417700, Zm00031ab418770
2. α,α-trehalose 6-phosphate + H2O => α,α-trehalose + phosphate (EC 3.1.3.12; TREHALOSEPHOSPHA-RXN)
   enzyme: trehalose-phosphatase, encoded by Zm00031ab009690, Zm00031ab019380, Zm00031ab044020, Zm00031ab044100, Zm00031ab097050, Zm00031ab102650, Zm00031ab102870, Zm00031ab109100, Zm00031ab113670, Zm00031ab126680, Zm00031ab156600, Zm00031ab158740, Zm00031ab158760, Zm00031ab185420, Zm00031ab201960, Zm00031ab260260, Zm00031ab265870, Zm00031ab268300, Zm00031ab292950, Zm00031ab323820, Zm00031ab324940, Zm00031ab334810, Zm00031ab341440, Zm00031ab341450, Zm00031ab387200, Zm00031ab407040

Genes (53): Zm00031ab000510, Zm00031ab009690, Zm00031ab042560, Zm00031ab042570, Zm00031ab042580, Zm00031ab044100, Zm00031ab072190, Zm00031ab072700, Zm00031ab097050, Zm00031ab102870, Zm00031ab156590, Zm00031ab156600, Zm00031ab158740, Zm00031ab158760, Zm00031ab174320, Zm00031ab183380, Zm00031ab185420, Zm00031ab193670, Zm00031ab193680, Zm00031ab200270, Zm00031ab216700, Zm00031ab242140, Zm00031ab260750, Zm00031ab268300, Zm00031ab292950, Zm00031ab304430, Zm00031ab324940, Zm00031ab333870, Zm00031ab367710, Zm00031ab376370, Zm00031ab385660, Zm00031ab396690, Zm00031ab396700, Zm00031ab398920, Zm00031ab416340, Zm00031ab416350, Zm00031ab417700, Zm00031ab418770, Zm00031ab019380, Zm00031ab044020, Zm00031ab102650, Zm00031ab109100, Zm00031ab113670, Zm00031ab126680, Zm00031ab201960, Zm00031ab260260, Zm00031ab265870, Zm00031ab323820, Zm00031ab334810, Zm00031ab341440, Zm00031ab341450, Zm00031ab387200, Zm00031ab407040
